# Solute transport > carrier-mediated transport > MOP superfamily

Organism: Oryza sativa ssp. indica
Source: MapMan bin assignment (PLAZA 5.0)

Solute transport > carrier-mediated transport > MOP superfamily > MATE family (48):
OsR498G1119360400.01 OsR498G0305505200.01 OsR498G0204516700.01 OsR498G0306418600.01 OsR498G1018502800.01 OsR498G1220867600.01 OsR498G0306597000.01 OsR498G0713376000.01 OsR498G0306415400.01 OsR498G0612760200.01 OsR498G0613278300.01 OsR498G0714429900.01 OsR498G0305358500.01 OsR498G0612327800.01 OsR498G0305460600.01 OsR498G0816619800.01 OsR498G0101781600.01 OsR498G0205024900.01 OsR498G0612326600.01 OsR498G1018380100.01 OsR498G0917912700.01 OsR498G1221852700.01 OsR498G1119360200.01 OsR498G0102582900.01 OsR498G0307399200.01
OsR498G0612331200.01 OsR498G0816319500.01 OsR498G1019066900.01 OsR498G0714374800.01 OsR498G0307341100.01 OsR498G1018504700.01 OsR498G0202870600.01 OsR498G1018334700.01 OsR498G0408361700.01 OsR498G0409109900.01 OsR498G0511311900.01 OsR498G0306412800.01 OsR498G1220866400.01 OsR498G0205056100.01 OsR498G0816584200.01 OsR498G1220865400.01 OsR498G0102054000.01 OsR498G1119296300.01 OsR498G0101071600.01 OsR498G0917650500.01 OsR498G0306415800.01 OsR498G1018505600.01 OsR498G1119359600.01

Solute transport > carrier-mediated transport > MOP superfamily > lipid-linked oligosaccharide transporter (RFT) (1):
OsR498G0714321600.01

Identifier: 24.2.4
Parent bin: Solute transport > carrier-mediated transport
Child terms with annotated genes: Solute transport > carrier-mediated transport > MOP superfamily > MATE family (48); Solute transport > carrier-mediated transport > MOP superfamily > lipid-linked oligosaccharide transporter (RFT) (1)
